Carbohydrate-active enzymes of one genome, by CAZy family (locus or protein name [GenBank protein]).
Glycoside Hydrolases (GH) in 31 proteins; GlycosylTransferases (GT) in 51 proteins; Carbohydrate Esterases (CE) in 17 proteins; Auxiliary Activitys (AA) in 1 proteins; Carbohydrate-Binding Modules (CBM) in 6 proteins

GH3 (3): LH54_16695 [AIR29086.1]; LH54_16295 (fragment) [AIR29017.1]; LH54_28650 [AIR31169.1]
GH5 (2): LH54_22515 [AIR30117.1]; LH54_24240 [AIR30426.1]
GH6 (1): LH54_15165 [AIR28817.1]
GH13 (5): LH54_27610 [AIR31004.1]; LH54_05455 [AIR27190.1]; LH54_27615 [AIR31005.1]; LH54_06190 [AIR27310.1]; LH54_15810 [AIR28925.1]
GH15 (3): LH54_08885 [AIR27767.1]; LH54_04995 [AIR27110.1]; LH54_20310 [AIR29739.1]
GH16 (2): LH54_17050 [AIR29154.1]; LH54_01210 [AIR26496.1]
GH18 (1): LH54_06755 (fragment) [AIR27411.1]
GH29 (1): LH54_04480 [AIR27024.1]
GH38 (1): LH54_19350 [AIR29564.1]
GH57 (1): LH54_23250 [AIR30248.1]
GH65 (2): LH54_26910 [AIR30888.1]; LH54_20245 [AIR29726.1]
GH76 (1): LH54_17540 [AIR29241.1]
GH77 (1): LH54_00155 [AIR26307.1]
GH92 (1): LH54_19035 [AIR29510.1]
GHnc (4): LH54_08420 [AIR27687.1]; LH54_00755 (fragment) [AIR26412.1]; LH54_05335 [AIR27170.1]; LH54_14605 [AIR28719.1]
GT1 (5): LH54_25065 [AIR30576.1]; LH54_27470 [AIR30979.1]; LH54_15205 [AIR28824.1]; LH54_23730 [AIR30333.1]; LH54_23725 [AIR30332.1]
GT2 (15): LH54_21100 [AIR29872.1]; LH54_12575 [AIR28370.1]; LH54_27450 [AIR30977.1]; LH54_01780 [AIR26592.1]; LH54_18655 [AIR29442.1]; LH54_19530 [AIR29599.1]; LH54_27445 [AIR30976.1]; LH54_14030 [AIR28614.1]; LH54_27300 [AIR30955.1]; LH54_14180 [AIR28642.1]; LH54_27265 [AIR30951.1]; LH54_15525 [AIR28877.1]; LH54_23790 (fragment) [AIR30344.1]; LH54_27310 [AIR30956.1]; LH54_12965 [AIR28431.1]
GT4 (10): LH54_23785 [AIR30343.1]; LH54_25940 [AIR30729.1]; LH54_02860 [AIR26754.1]; LH54_16610 [AIR29071.1]; LH54_06930 [AIR27440.1]; LH54_23245 [AIR30247.1]; LH54_12990 [AIR28436.1]; LH54_18750 [AIR29461.1]; LH54_08710 [AIR27738.1]; LH54_18260 [AIR29374.1]
GT9 (1): LH54_12945 [AIR28427.1]
GT20 (1): LH54_11565 [AIR28198.1]
GT26 (1): LH54_08640 [AIR27728.1]
GT28 (1): LH54_02715 [AIR26728.1]
GT35 (2): LH54_28675 [AIR31171.1]; LH54_06185 [AIR27309.1]
GT39 (1): LH54_08565 [AIR27713.1]
GT51 (2): LH54_12855 [AIR28417.1]; LH54_15100 [AIR28805.1]
GT53 (3): LH54_14105 [AIR28627.1]; LH54_14100 [AIR28626.1]; LH54_14090 [AIR28625.1]
GT81 (1): LH54_06950 [AIR27443.1]
GT83 (1): LH54_27950 [AIR31064.1]
GT85 (1): LH54_14085 [AIR28624.1]
GT87 (2): LH54_07300 (PimE) (fragment) [AIR27506.1]; LH54_02825 [AIR26747.1]
GT89 (1): LH54_14165 [AIR28639.1]
GTnc (1): LH54_25430 [AIR30641.1]
GTnc+GT4 (1): LH54_08660 [AIR27732.1]
CE1 (6): LH54_15825 [AIR28928.1]; LH54_14160 [AIR28638.1]; LH54_14155 [AIR28637.1]; LH54_12925 [AIR28425.1]; LH54_00770 [AIR26414.1]; LH54_08970 [AIR27783.1]
CE4 (1): LH54_08000 [AIR27610.1]
CE5 (7): LH54_01235 [AIR26500.1]; LH54_19970 [AIR29679.1]; LH54_27830 [AIR31042.1]; LH54_13505 [AIR28529.1]; LH54_01330 [AIR26515.1]; LH54_12930 [AIR28426.1]; LH54_19975 [AIR29680.1]
CE9 (1): LH54_20580 [AIR29784.1]
CE14 (2): LH54_08070 [AIR27623.1]; LH54_07225 [AIR27493.1]
AA10+CBM12 (1): LH54_07155 [AIR27480.1]
CBM2 (1): LH54_01410 [AIR26530.1]
CBM13 (1): LH54_17845 [AIR29295.1]
CBM48+GH13 (2): LH54_27620 [AIR31006.1]; LH54_06195 [AIR27311.1]
CBM50 (1): LH54_05320 [AIR27167.1]

Together, these records describe Mycobacterium kansasii 824.